cokagem C.okamuranus carotenoid curated: zymosterol biosynthesis
Organism: Cladosiphon okamuranus
6 reactions and 16 genes.

reaction | equation | compartment | EC | gene rule | PMID
RXN3O-130: sterol 14-demethylase | 3 oxygen + lanosterol + 3 NADPH + 2 H+ → formate + 3 NADP+ + 4 H2O + 4,4-dimethyl-cholesta-8,14,24-trienol | cytosol | - | (g12686.t1) or (g18563.t1) or (g4142.t1) or (g12687.t1) or (g14467.t1) or (g11283.t1) or (g4115.t1) or (g12684.t1) or (g14468.t1) or (g12685.t1) or (g13113.t1) | -
RXN66-306: 14-demethyllanosterol Δ14 reductase | 4,4-dimethyl-cholesta-8,14,24-trienol + NADPH + H+ → 4,4-dimethylzymosterol + NADP+ | cytosol | - | g10134.t1 | -
RXN66-313: 4α-carboxy-4β-methyl-5α-cholesta-8,24-dien-3β-ol 3-dehydrogenase (decarboxylating) | 4α-carboxy-4β-methyl-5α-cholesta-8,24-dien-3β-ol + NAD(P)+ → CO2 + NAD(P)H + 3-dehydro-4-methylzymosterol | cytosol | - | (g16000.t1) or (g5433.t1) or (g9089.t1) | -
RXN66-314: 4alpha-methylzymosterol:NADP+ 3-oxidoreductase | NADPH + H+ + 3-dehydro-4-methylzymosterol → 4α-methyl-zymosterol + NADP+ | cytosol | - | g6749.t1 | -
RXN66-318: 4α-carboxy-5α-cholesta-8,24-dien-3β-ol:NAD(P)+ 3-dehydrogenase (decarboxylating) | 4α-carboxy-5α-cholesta-8,24-dien-3β-ol + NAD(P)+ → zymosterone + CO2 + NAD(P)H | cytosol | - | (g16000.t1) or (g5433.t1) or (g9089.t1) | -
RXN66-319: zymosterol 3-dehydrogenase | H+ + zymosterone + NADPH → zymosterol + NADP+ | cytosol | - | g6749.t1 | -